Tetrahydrofolate interconversion in Lachnobacterium bovis

Class: One-carbon metabolism. Proteins placed by automatic annotation (unreviewed entries).

Member: glycine hydroxymethyltransferase (EC 2.1.2.1). Genes: glyA (SAMN02910429_01905, A0A1H9U2M4)
  (6R)-5,10-methylene-5,6,7,8-tetrahydrofolate + glycine + H2O = (6S)-5,6,7,8-tetrahydrofolate + L-serine [RHEA:15481]
Member: formate--tetrahydrofolate ligase (EC 6.3.4.3). Genes: fhs (SAMN02910429_00402, A0A1H9Q0Q5)
  (6S)-5,6,7,8-tetrahydrofolate + formate + ATP = (6R)-10-formyltetrahydrofolate + ADP + phosphate [RHEA:20221]
Member: methylenetetrahydrofolate dehydrogenase (NADP(+)) (EC 1.5.1.5); methenyltetrahydrofolate cyclohydrolase (EC 3.5.4.9). Genes: folD (SAMN02910429_00401, A0A1H9Q0M5)
  (6R)-5,10-methylene-5,6,7,8-tetrahydrofolate + NADP(+) = (6R)-5,10-methenyltetrahydrofolate + NADPH [RHEA:22812]
  (6R)-5,10-methenyltetrahydrofolate + H2O = (6R)-10-formyltetrahydrofolate + H(+) [RHEA:23700]
Other members. Genes: SAMN02910429_01208 (A0A1H9SFG8)
